One subsystem of Path2Models BMID000000141739, a genome-scale metabolic model of Coprinopsis cinerea (strain Okayama-7 / 130 / ATCC MYA-4618 / FGSC 9003): 21 reactions and 9 genes.
The model assigns no subsystems; reactions are grouped by the KEGG pathway of their KEGG reaction, so a group may be only a fragment of its pathway. Arrows are two-way because the pipeline did not curate directions.

1. dihydrofolate:NAD+ oxidoreductase, EC 1.5.1.3
   H(+) + NADH(2-) + folate <-> dihydrofolate(2-) + NAD(+)  (intracellular)
   Genes: CC1G_12670

2. 5,6,7,8-tetrahydrofolate:NAD+ oxidoreductase, EC 1.5.1.3
   H(+) + NADH(2-) + dihydrofolate(2-) <-> (6S)-5,6,7,8-tetrahydrofolate + NAD(+)  (intracellular)
   Genes: CC1G_12670

3. 5,6,7,8-tetrahydrofolate:NAD+ oxidoreductase, EC 1.5.1.3
   2 H(+) + 2 NADH(2-) + folate <-> (6S)-5,6,7,8-tetrahydrofolate + 2 NAD(+)  (intracellular)
   Genes: CC1G_12670

4. 5,6,7,8-tetrahydrofolate:NADP+ oxidoreductase, EC 1.5.1.3
   H(+) + dihydrofolate(2-) + NADPH <-> NADP(+) + (6S)-5,6,7,8-tetrahydrofolate  (intracellular)
   Genes: CC1G_12670

5. dihydrofolate:NADP+ oxidoreductase, EC 1.5.1.3
   H(+) + NADPH + folate <-> dihydrofolate(2-) + NADP(+)  (intracellular)
   Genes: CC1G_12670

6. 7,8-dihydropteroate:L-glutamate ligase (ADP-forming), EC 6.3.2.12, 6.3.2.17
   H(+) + dihydrofolate(2-) + ADP + phosphate <-> ATP + L-glutamate + 7,8-dihydropteroate  (intracellular)
   Genes: CC1G_00421 or CC1G_04850

7. 2-amino-4-hydroxy-6-hydroxymethyl-7,8-dihydropteridine-diphosphate:4-aminobenzoate 2-amino-4-hydroxydihydropteridine-6-methenyltransferase, EC 2.5.1.15
   2-Amino-4-hydroxy-6-hydroxymethyl-7,8-dihydropteridine diphosphate + 4-aminobenzoate <-> diphosphate(3-) + 7,8-dihydropteroate  (intracellular)
   Genes: CC1G_15556

8. 2-amino-4-hydroxy-6-hydroxymethyl-7,8-dihydropteridine:4-aminobenzoate 2-amino-4-hydroxydihydropteridine-6-methenyltransferase, EC 2.5.1.15
   H2O + 7,8-dihydropteroate <-> 4-aminobenzoate + 2-amino-6-(hydroxymethyl)-7,8-dihydropteridin-4-ol  (intracellular)
   Genes: CC1G_15556

9. ATP:2-amino-4-hydroxy-6-hydroxymethyl-7,8-dihydropteridine 6'-pyrophosphotransferase, EC 2.7.6.3
   H(+) + 2-Amino-4-hydroxy-6-hydroxymethyl-7,8-dihydropteridine diphosphate + AMP <-> ATP + 2-amino-6-(hydroxymethyl)-7,8-dihydropteridin-4-ol  (intracellular)
   Genes: CC1G_15556

10. 2-amino-4-hydroxy-6-(D-erythro-1,2,3-trihydroxypropyl)-7,8-dihydropteridine glycolaldehyde-lyase, EC 4.1.2.25
   7,8-dihydroneopterin <-> glycolaldehyde + 2-amino-6-(hydroxymethyl)-7,8-dihydropteridin-4-ol  (intracellular)
   Genes: CC1G_15556

11. GTP 8,9-lyase (cyclic pyranopterin monophosphate-forming), EC 4.1.99.18
   H2O + GTP <-> diphosphate(3-) + cyclic pyranopterin monophosphate hydrate  (intracellular)
   Genes: CC1G_13713

12. R09395
   cyclic pyranopterin monophosphate hydrate + 2 a sulfur acceptor <-> Molybdopterin  (intracellular)
   Genes: CC1G_13486

13. chorismate:L-glutamine aminotransferase, EC 2.6.1.85
   chorismate(2-) + L-glutamine zwitterion <-> 4-amino-4-deoxychorismate(1-) + L-glutamate  (intracellular)
   Genes: CC1G_01849

14. Tetrahydrofolyl-[Glu](n):L-glutamate gamma-ligase (ADP-forming), EC 6.3.2.17
   Tetrahydrofolyl-[Glu](n) + ATP + L-glutamate <-> Tetrahydrofolyl-[Glu](n) + ADP + phosphate  (intracellular)
   Genes: CC1G_00421 or CC1G_04850

15. Tetrahydrofolate:L-glutamate gamma-ligase (ADP-forming), EC 6.3.2.17
   ATP + (6S)-5,6,7,8-tetrahydrofolate + L-glutamate <-> a tetrahydrofolate-glutamate + ADP + phosphate  (intracellular)
   Genes: CC1G_00421 or CC1G_04850

16. 5,6,7,8-tetrahydrofolate:NADP+ oxidoreductase, EC 1.5.1.3
   2 H(+) + 2 NADPH + folate <-> 2 NADP(+) + (6S)-5,6,7,8-tetrahydrofolate  (intracellular)
   Genes: CC1G_12670

17. 2-Amino-4-hydroxy-6-(erythro-1,2,3-trihydroxypropyl) dihydropteridine triphosphate hydrolase, EC 3.5.4.16
   H(+) + H2O + 7,8-dihydroneopterin 3'-triphosphate(4-) <-> 2,5-Diamino-6-(5'-triphosphoryl-3',4'-trihydroxy-2'-oxopentyl)- amino-4-oxopyrimidine  (intracellular)
   Genes: CC1G_14672

18. 2,5-Diaminopyrimidine nucleoside triphosphate mutase, EC 3.5.4.16
   H(+) + triaminopyrimidine triphosphate <-> 2,5-Diamino-6-(5'-triphosphoryl-3',4'-trihydroxy-2'-oxopentyl)- amino-4-oxopyrimidine  (intracellular)
   Genes: CC1G_14672

19. GTP 8,9-hydrolase, EC 3.5.4.16
   H(+) + H2O + GTP <-> Formamidopyrimidine nucleoside triphosphate  (intracellular)
   Genes: CC1G_14672

20. formamidopyrimidine nucleoside triphosphate amidohydrolase, EC 3.5.4.16
   H2O + Formamidopyrimidine nucleoside triphosphate <-> 2 H(+) + formate + triaminopyrimidine triphosphate  (intracellular)
   Genes: CC1G_14672

21. 2-Amino-4-hydroxy-6-(erythro-1,2,3-trihydroxypropyl) dihydropteridine triphosphate phosphohydrolase (alkaline optimum), EC 3.1.3.1
   3 H2O + 7,8-dihydroneopterin 3'-triphosphate(4-) <-> 2 H(+) + 3 phosphate + 7,8-dihydroneopterin  (intracellular)
   Genes: CC1G_11760

Genes: CC1G_12670, CC1G_01849, CC1G_00421, CC1G_04850, CC1G_15556, CC1G_14672, CC1G_11760, CC1G_13713, CC1G_13486

Subsystem: Folate biosynthesis